# Arginine biosynthesis - Glaciecola sp. 4H-3-7+YE-5
KEGG pathway gag00220
Organism: Glaciecola sp. 4H-3-7+YE-5 (Prokaryotes > Bacteria > other Gammaproteobacteria > Glaciecola)
The steps and any description are KEGG's general ones. This genome's genes are matched to them by orthology.
Class: Metabolism > Amino acid metabolism

## Ornithine biosynthesis, glutamate => ornithine (module M00028, complete in this genome)
(1) L-Glutamate => N-Acetyl-L-glutamate. Acetyl-CoA + L-Glutamate <=> CoA + N-Acetyl-L-glutamate (R00259, EC 2.3.1.1). Catalysed by amino-acid N-acetyltransferase: Glaag_3431.
(2) N-Acetyl-L-glutamate => N-Acetyl-L-glutamate 5-phosphate. ATP + N-Acetyl-L-glutamate <=> ADP + N-Acetyl-L-glutamate 5-phosphate (R02649, EC 2.7.2.8). Catalysed by acetylglutamate kinase: Glaag_3427.
(3) N-Acetyl-L-glutamate 5-phosphate => N-Acetyl-L-glutamate 5-semialdehyde. N-Acetyl-L-glutamate 5-semialdehyde + Orthophosphate + NADP+ <=> N-Acetyl-L-glutamate 5-phosphate + NADPH + H+ (R03443, EC 1.2.1.38). Catalysed by N-acetyl-gamma-glutamyl-phosphate reductase: Glaag_3426.
(4) N-Acetyl-L-glutamate 5-semialdehyde => N-Acetylornithine. N-Acetylornithine + 2-Oxoglutarate <=> N-Acetyl-L-glutamate 5-semialdehyde + L-Glutamate (R02283, EC 2.6.1.11). Catalysed by acetylornithine/N-succinyldiaminopimelate aminotransferase: Glaag_0717, Glaag_4144.
(5) N-Acetylornithine => L-Ornithine. N-Acetylornithine + H2O <=> Acetate + L-Ornithine (R00669, EC 3.5.1.16). Catalysed by acetylornithine deacetylase: Glaag_3425.

## Arginine biosynthesis, ornithine => arginine (module M00844, complete in this genome)
(1) Carbamoyl phosphate + L-Ornithine => L-Citrulline. Carbamoyl phosphate + L-Ornithine <=> Orthophosphate + L-Citrulline (R01398, EC 2.1.3.3). Catalysed by ornithine carbamoyltransferase: Glaag_3428.
(2) L-Citrulline + L-Aspartate => N-(L-Arginino)succinate. ATP + L-Citrulline + L-Aspartate <=> AMP + Diphosphate + N-(L-Arginino)succinate (R01954, EC 6.3.4.5). Catalysed by argininosuccinate synthase: Glaag_3429.
(3) N-(L-Arginino)succinate => L-Arginine + Fumarate. N-(L-Arginino)succinate <=> Fumarate + L-Arginine (R01086, EC 4.3.2.1). Catalysed by argininosuccinate lyase: Glaag_3430.

## Ornithine-ammonia cycle (module M00978, partly present)
(1) Ammonia => L-Glutamine. ATP + L-Glutamate + Ammonia <=> ADP + Orthophosphate + L-Glutamine (R00253, EC 6.3.1.2). Catalysed by glutamine synthetase: Glaag_3382, Glaag_4080.
(2) L-Glutamine => Carbamoyl phosphate. 2 ATP + L-Glutamine + HCO3- + H2O <=> 2 ADP + Orthophosphate + L-Glutamate + Carbamoyl phosphate (R00575, EC 6.3.5.5). Catalysed by carbamoyl-phosphate synthase large subunit: Glaag_2048; carbamoyl-phosphate synthase small subunit: Glaag_2047.
(3) Carbamoyl phosphate => L-Citrulline. Reaction R01398 (Glaag_3428), as in step 1 of module M00844.
(4) L-Citrulline => N-(L-Arginino)succinate. Reaction R01954 (Glaag_3429), as in step 2 of module M00844.
(5) N-(L-Arginino)succinate => L-Arginine. Reaction R01086 (Glaag_3430), as in step 3 of module M00844.
(6) L-Arginine => CO2 + Ammonia. Reaction R13308. No gene is listed for this step.

## Further reactions
- N-Acetyl-L-citrulline => L-Citrulline. N-Acetyl-L-citrulline + H2O <=> Acetate + L-Citrulline (R09107, EC 3.5.1.16). Catalysed by acetylornithine deacetylase: Glaag_3425.
- L-Glutamate <=> Ammonia. L-Glutamate + NAD+ + H2O <=> 2-Oxoglutarate + Ammonia + NADH + H+ (R00243, EC 1.4.1.2). Catalysed by glutamate dehydrogenase: Glaag_2252.
- L-Glutamate <=> Ammonia. L-Glutamate + NADP+ + H2O <=> 2-Oxoglutarate + Ammonia + NADPH + H+ (R00248, EC 1.4.1.4). Catalysed by glutamate dehydrogenase (NADP+): Glaag_3958.
- L-Glutamine => Ammonia. L-Glutamine + H2O <=> L-Glutamate + Ammonia (R00256, EC 3.5.1.2, 6.3.5.5). Catalysed by glutaminase: Glaag_2219; carbamoyl-phosphate synthase large subunit: Glaag_2048; carbamoyl-phosphate synthase small subunit: Glaag_2047.
- 2-Oxoglutarate => L-Glutamate. L-Alanine + 2-Oxoglutarate <=> Pyruvate + L-Glutamate (R00258, EC 2.6.1.2). Catalysed by alanine-synthesizing transaminase: Glaag_2234.
- 2-Oxoglutarate => L-Glutamate. L-Aspartate + 2-Oxoglutarate <=> Oxaloacetate + L-Glutamate (R00355, EC 2.6.1.1). Catalysed by aspartate aminotransferase: Glaag_0274.

## Compounds on the reference map, across all species
CO2; Ammonia; L-Glutamate; 2-Oxoglutarate; L-Aspartate; L-Arginine; L-Glutamine; L-Ornithine; Urea; Fumarate; Carbamoyl phosphate; L-Citrulline; N-Acetylornithine; N-Acetyl-L-glutamate; Urea-1-carboxylate; N-Acetyl-L-glutamate 5-semialdehyde; N-(L-Arginino)succinate; N-Acetyl-L-glutamate 5-phosphate; N-Acetyl-L-citrulline; LysW-L-glutamate; LysW-L-glutamyl 5-phosphate; LysW-L-glutamate 5-semialdehyde; LysW-L-ornithine

## Modules complete in this genome
- Ornithine biosynthesis, glutamate => ornithine (M00028)
- Arginine biosynthesis, ornithine => arginine (M00844)

## Related pathways
- Citrate cycle (TCA cycle); Pyrimidine metabolism; Alanine, aspartate and glutamate metabolism; Arginine and proline metabolism; D-Amino acid metabolism; Nitrogen metabolism
